Blochmannia endosymbiont of Camponotus sp. C-046
================================================

Carbohydrate-active enzymes of this genome, by CAZy family (locus or protein name [GenBank protein]).
Taxonomy ID: 2945589
Lineage: cellular organisms; Bacteria; Pseudomonadati; Pseudomonadota; Gammaproteobacteria; Enterobacterales; Enterobacteriaceae; Enterobacteriaceae incertae sedis; ant, tsetse, mealybug, aphid, etc. endosymbionts; ant endosymbionts; Candidatus Blochmanniella; unclassified Candidatus Blochmanniella
Glycoside Hydrolases (GH) in 1 proteins; GlycosylTransferases (GT) in 8 proteins; Carbohydrate Esterases (CE) in 2 proteins; Carbohydrate-Binding Modules (CBM) in 1 proteins

GH23 (1): M9409_00795 [URJ28900.1]
GT9 (2): M9409_02935 (WaaF) [URJ28718.1]; M9409_02930 (WaaC) [URJ28717.1]
GT19 (1): M9409_01350 (LpxB) [URJ28997.1]
GT28 (1): M9409_02075 (MurG) [URJ28568.1]
GT30 (1): M9409_02925 (WaaA) [URJ28716.1]
GT51 (1): M9409_02010 (MrcB) [URJ29046.1]
GT119 (2): M9409_02080 (FtsW) [URJ28569.1]; M9409_01225 (RodA) [URJ28974.1]
CE9 (1): M9409_01155 (NagA) [URJ28963.1]
CE11 (1): M9409_02050 (LpxC) (fragment) [URJ28563.1]
CBM50 (1): M9409_01940 [URJ28543.1]